F9
Organism: Macaca mulatta

Receptors in cell-cell communication lists:
1. LRP1: listed by ConnectomeDB2025; inferred from the human pair; PMID 12522212